1,4-dihydroxy-2-naphthoate biosynthesis in Gandjariella thermophila

Class: Quinol/quinone metabolism. Proteins placed by automatic annotation (unreviewed entries).

Sub-pathway: 1,4-dihydroxy-2-naphthoate from chorismate
Step 2 of 7: 2-succinyl-5-enolpyruvyl-6-hydroxy-3-cyclohexene-1-carboxylic-acid synthase (EC 2.2.1.9). Genes: menD (GTS_10680, A0A4D4IYG6)
  isochorismate + 2-oxoglutarate + H(+) = 5-enolpyruvoyl-6-hydroxy-2-succinyl-cyclohex-3-ene-1-carboxylate + CO2 [RHEA:25593]
Step 4 of 7: o-succinylbenzoate synthase (EC 4.2.1.113). Genes: menC_2 (GTS_26370, A0A4D4J6A3), menC_1 (GTS_18500, A0A4D4J8C0)
  (1R,6R)-6-hydroxy-2-succinyl-cyclohexa-2,4-diene-1-carboxylate = 2-succinylbenzoate + H2O [RHEA:10196]
Step 6 of 7: 1,4-dihydroxy-2-naphthoyl-CoA synthase (EC 4.1.3.36). Genes: menB (GTS_10690, A0A4D4J4I1)
  2-succinylbenzoyl-CoA + H(+) = 1,4-dihydroxy-2-naphthoyl-CoA + H2O [RHEA:26562]
